Organism: Pirellula staleyi DSM 6068. Proteins placed by automatic annotation (unreviewed entries).

Other members. Genes: Psta_1738 (D2QYV8), Psta_0174 (D2R185)

Pathway: hopanoid biosynthesis (secondary metabolite biosynthesis) in Pirellula staleyi DSM 6068.
